Organism: Chenopodium quinoa
Source: MapMan bin assignment (PLAZA 5.0)

Genes assigned to this bin (1):
- AUR62001234

MapMan bin: Cell cycle organisation > mitosis and meiosis > meiotic recombination > meiotic crossover > FANCM-MHF DNA remodeling complex > component MHF2
Identifier: 13.3.5.5.4.3
Parent bin: Cell cycle organisation > mitosis and meiosis > meiotic recombination > meiotic crossover > FANCM-MHF DNA remodeling complex
